# Cutin, suberine and wax biosynthesis - Gordonia polyisoprenivorans
KEGG pathway gpo00073
Organism: Gordonia polyisoprenivorans (Prokaryotes > Bacteria > Actinomycetota > Gordonia)
Genes are placed on KEGG's reference pathway by orthology. The organism may not use every step.
Class: Metabolism > Lipid metabolism

[Reactions]
Long-chain acyl-CoA + Primary alcohol => Wax ester. Long-chain acyl-CoA + Long-chain alcohol <=> CoA + Wax ester (R13459, EC 2.3.1.75). Catalysed by wax synthase / diacylglycerol O-acyltransferase: wSD1 (GPOL_c29090), GPOL_c34890, wSD2 (GPOL_c40420), GPOL_c41030, wSD3 (GPOL_c46260).
Long-chain acyl-CoA => Long-chain alcohol. Long-chain acyl-CoA + 2 NADPH + 2 H+ <=> Long-chain alcohol + 2 NADP+ + CoA (R10104, EC 1.2.1.84). Catalysed by alcohol-forming fatty acyl-CoA reductase: GPOL_c16240.
